Organism: Digitaria exilis
Source: MapMan bin assignment (PLAZA 5.0)

Genes assigned to this bin (2):
- Dexi2A01G0017250
- Dexi2B01G0016210

MapMan bin: RNA biosynthesis > RNA polymerase II-dependent transcription > transcription co-activation > TFIId complex > component TAF2
Identifier: 15.3.4.2.3
Parent bin: RNA biosynthesis > RNA polymerase II-dependent transcription > transcription co-activation > TFIId complex
